Purine nucleoside salvage in Alkalicoccus daliensis

Class: Purine metabolism. Proteins placed by automatic annotation (unreviewed entries).

Member: purine-nucleoside phosphorylase (EC 2.4.2.1). Genes: SAMN04488053_101691 (A0A1H0AZG7), SAMN04488053_101692 (A0A1H0B0Q0)
  a purine 2'-deoxy-D-ribonucleoside + phosphate = a purine nucleobase + 2-deoxy-alpha-D-ribose 1-phosphate [RHEA:36431]
